Glycosylphosphatidylinositol (GPI)-anchor biosynthesis - Epargyreus clarus
KEGG pathway eclr00563
Organism: Epargyreus clarus (Eukaryotes > Animals > Insects > Lepidoptera)
Genes are placed on KEGG's reference pathway by orthology. The organism may not use every step.
Only part of this genome's gene assignments is listed here.
Class: Metabolism > Glycan biosynthesis and metabolism

Cell surface proteins can be attached to the cell membrane via the glycolipid structure called glycosylphosphatidylinositol (GPI) anchor. Hundreds of GPI-anchored proteins have been identified in many eukaryotes ranging from protozoa and fungi to mammals. All protein-linked GPI anchors share a common core structure, characterized by the substructure Man (a1-4) GlcN (a1-6) myo-inositol-1P-lipid. Biosynthesis of GPI anchors proceeds in three stages: (i) preassembly of a GPI precursor in the ER membrane, (ii) attachment of the GPI to the C-terminus of a newly synthesized protein in the lumen of the ER, and (iii) lipid remodeling and/or carbohydrate side-chain modifications in the ER and the Golgi. Defects of GPI anchor biosynthesis gene result in a genetic disorder, paroxysmal nocturnal hemoglobinuria.

GPI-anchor remodeling (module M00983, complete in this genome)
1. C22970 => C22971. C22970 + H2O <=> C22971 + Hexadecanoic acid (R13398, EC 3.-.-.-). Catalysed by GPI inositol-deacylase: PGAP1 (140744285).
2. C22971 => C22963. Reaction R13399.
3. C22963 => C22964. C22963 + H2O <=> C22964 + Unsaturated fatty acid (R13394, EC 3.1.1.-). Catalysed by post-GPI attachment to proteins factor 3: PGAP3 (140753106).
4. C22964 => C22965. Reaction R13396.

GPI-anchor biosynthesis, core oligosaccharide (module M00065, partly present)
1. 1-Phosphatidyl-D-myo-inositol => (GlcNAc)1 (Ino-P)1. UDP-N-acetyl-D-glucosamine + 1-Phosphatidyl-D-myo-inositol <=> UDP + G00143 (R05916, EC 2.4.1.198). Catalysed by phosphatidylinositol N-acetylglucosaminyltransferase subunit A: PIG-A (140751589); phosphatidylinositol N-acetylglucosaminyltransferase subunit H: 140742831; phosphatidylinositol N-acetylglucosaminyltransferase subunit Q: PIG-Q (140744314); phosphatidylinositol N-acetylglucosaminyltransferase subunit P: PIG-P (140753012).
2. (GlcNAc)1 (Ino-P)1 => (GlcN)1 (Ino-P)1. G00143 + H2O <=> G00144 + Acetate (R05917, EC 3.5.1.89). Catalysed by N-acetylglucosaminylphosphatidylinositol deacetylase: PIG-L (140746224).
3. (GlcN)1 (Ino-P)1 => (GlcN)1 (Ino(acyl)-P)1. Reaction R05918.
4. (GlcN)1 (Ino(acyl)-P)1 => (GlcN)1 (Ino(acyl)-P)1 (Man)1. Dolichyl phosphate D-mannose + G00145 <=> Dolichyl phosphate + G00146 (R05919, EC 2.4.1.-). Catalysed by GPI mannosyltransferase 1 subunit M: PIG-M (140745877); GPI mannosyltransferase 1 subunit X: PIG-X (140757251).
5. (GlcN)1 (Ino(acyl)-P)1 (Man)1 <=> (GlcN)1 (Ino(acyl)-P)1 (Man)2. G00146 + Dolichyl phosphate D-mannose <=> G13128 + Dolichyl phosphate (R12350, EC 2.4.1.-). Catalysed by GPI mannosyltransferase 2: PIG-V (140748991).
6. (GlcN)1 (Ino(acyl)-P)1 (Man)2 <=> (GlcN)1 (Ino(acyl)-P)1 (Man)2 (EtN)1 (P)1. G13128 + Phosphatidylethanolamine <=> G00148 + 1,2-Diacyl-sn-glycerol (R12351, EC 2.7.-.-). Catalysed by GPI ethanolamine phosphate transferase 1: PIG-N (140752510).
7. (GlcN)1 (Ino(acyl)-P)1 (Man)2 (EtN)1 (P)1 => (GlcN)1 (Ino(acyl)-P)1 (Man)3 (EtN)1 (P)1. Dolichyl phosphate D-mannose + G00148 <=> Dolichyl phosphate + G00149 (R05922, EC 2.4.1.-). Catalysed by GPI mannosyltransferase 3: PIG-B (140754293).
8. (GlcN)1 (Ino(acyl)-P)1 (Man)3 (EtN)1 (P)1 => (GlcN)1 (Ino(acyl)-P)1 (Man)3 (EtN)2 (P)2. Phosphatidylethanolamine + G00149 <=> 1,2-Diacyl-sn-glycerol + G13044 (R08107, EC 2.7.-.-). Catalysed by GPI ethanolamine phosphate transferase 2/3 subunit F: PIG-F (140749973).
9. (GlcN)1 (Ino(acyl)-P)1 (Man)3 (EtN)2 (P)2 => (GlcN)1 (Ino(acyl)-P)1 (Man)3 (EtN)3 (P)3. Phosphatidylethanolamine + G13044 <=> 1,2-Diacyl-sn-glycerol + G13152 (R12702, EC 2.7.-.-). Catalysed by GPI ethanolamine phosphate transferase 2/3 subunit F: PIG-F; ethanolamine phosphate transferase 2 subunit G: PIG-G (140752231).

Further reactions
- Dolichyl phosphate D-mannose + (GlcN)1 (Ino(acyl)-P)1 (Man)3 (EtN)1 (P)1 => (GlcN)1 (Ino(acyl)-P)1 (Man)4 (EtN)1 (P)1. Dolichyl phosphate D-mannose + G00149 <=> Dolichyl phosphate + G00140 (R07129, EC 2.4.1.-). Catalysed by GPI mannosyltransferase 4: PIG-Z (140750052).
- (GlcN)1 (Ino(acyl)-P)1 (Man)4 (EtN)1 (P)1 + Phosphatidylethanolamine => (GlcN)1 (Ino(acyl)-P)1 (Man)4 (EtN)2 (P)2. Phosphatidylethanolamine + G00140 <=> 1,2-Diacyl-sn-glycerol + G00141 (R05923, EC 2.7.-.-). Catalysed by GPI ethanolamine phosphate transferase 2/3 subunit F: PIG-F.
- (GlcN)1 (Ino(acyl)-P)1 (Man)4 (EtN)2 (P)2 + Phosphatidylethanolamine => (GlcN)1 (Ino(acyl)-P)1 (Man)4 (EtN)3 (P)3. Phosphatidylethanolamine + G00141 <=> 1,2-Diacyl-sn-glycerol + G00151 (R05924, EC 2.7.-.-). Catalysed by GPI ethanolamine phosphate transferase 2/3 subunit F: PIG-F; ethanolamine phosphate transferase 2 subunit G: PIG-G.
- C22972 => Hexadecanoic acid + C22966. C22972 + H2O <=> C22966 + Hexadecanoic acid (R12687, EC 3.-.-.-). Catalysed by GPI inositol-deacylase: PGAP1.
- C22966 => C22967. C22966 + H2O <=> C22967 + Unsaturated fatty acid (R13395, EC 3.1.1.-). Catalysed by post-GPI attachment to proteins factor 3: PGAP3.

Other genes on the map
- PIG-K (140752078): GPI-anchor transamidase subunit K [K05290]
- PIG-S (140746077): GPI-anchor transamidase subunit S [K05291]
- PIG-T (140754026): GPI-anchor transamidase subunit T [K05292]
- PIG-U (140753385): GPI-anchor transamidase subunit U [K05293]

Modules complete in this genome
- GPI-anchor remodeling (M00983)
